Organism: Alkaliphilus metalliredigens QYMF. Proteins placed by automatic annotation (unreviewed entries).

Sub-pathway: coproporphyrinogen-III from 5-aminolevulinate
Step 1 of 4: porphobilinogen synthase (EC 4.2.1.24). Genes: Amet_0062 (A6TJD7)
  2 5-aminolevulinate = porphobilinogen + 2 H2O + H(+) [RHEA:24064]

Pathway: protoporphyrin-IX biosynthesis (porphyrin-containing compound metabolism) in Alkaliphilus metalliredigens QYMF.
